Organism: Jejuibacter calystegiae. Proteins placed by automatic annotation (unreviewed entries).

Member: pyrroloquinoline-quinone synthase (EC 1.3.3.11). Genes: pqqC (FEM41_01620, A0A4P8YD71)
  6-(2-amino-2-carboxyethyl)-7,8-dioxo-1,2,3,4,7,8-hexahydroquinoline-2,4-dicarboxylate + 3 O2 = pyrroloquinoline quinone + 2 H2O2 + 2 H2O + H(+) [RHEA:10692]
Member: PqqA peptide cyclase (EC 1.21.98.4). Genes: pqqE (FEM41_01630, A0A4V1G8B6)
  [PQQ precursor protein] + S-adenosyl-L-methionine = E-Y cross-linked-[PQQ precursor protein] + 5'-deoxyadenosine + L-methionine + H(+) [RHEA:56836]
Other members. Genes: pqqD (FEM41_01625, A0A4P8YD86), pqqB (FEM41_01615, A0A4P8YFL1), pqqA (FEM41_01610, A0A4P8YR04)

Pathway: pyrroloquinoline quinone biosynthesis (cofactor biosynthesis) in Jejuibacter calystegiae.
